APC:Cdc20 mediated degradation of cell cycle proteins prior to satisfation of the cell cycle checkpoint

Organism: Gallus gallus
Source: Reactome R-GGA-179419; GO: regulation of exit from mitosis (GO:0007096)

Inferred computationally, by protein orthology, from the curated human pathway; names of forms and residue numbers follow that pathway's proteins.

Parent pathway: APC/C:Cdc20 mediated degradation of mitotic proteins
Child pathways:
- APC-Cdc20 mediated degradation of Nek2A
- Cdc20:Phospho-APC/C mediated degradation of Cyclin A

Genes (sub-pathways included) (48): ADRM1, ANAPC1, ANAPC10, ANAPC16, ANAPC2, ANAPC4, ANAPC5, ANAPC7, BUB1B, BUB3, CCNA1, CCNA2, CDC16, CDC23, CDC26, CDC27, CDK1, MAD2L1, NEK2, PSMA1, PSMA2, PSMA5, PSMA6, PSMA7, PSMB1, PSMB4, PSMC1, PSMC3, PSMC5, PSMC6, PSMD1, PSMD11, PSMD12, PSMD13, PSMD14, PSMD2, PSMD3, PSMD6, PSMD7, PSMD8, RCJMB04_2j13, RCJMB04_30l16, RCJMB04_6b22, RPS27A, UBA52, UBE2D1, UBE2E1, cpsmb7